Thymidylate biosynthesis in Proteiniborus MB09-C3

Genome GCF_030263895.1 (Clostridia); 3 of 7 orthologous groups present.

- NrdD, Anaerobic ribonucleoside-triphosphate reductase (COG1328; EC 1.1.98.6): QO263_RS16000 (WP_285623533.1, 706 aa), QO263_RS17065 (WP_285624074.1, 773 aa)
- ThyX, Thymidylate synthase, FAD-dependent (COG1351; EC 2.1.1.148): QO263_RS05285 (WP_285627267.1, 254 aa)
- Tmk, Thymidylate kinase (COG0125; EC 2.7.4.9): QO263_RS00940 (WP_285625358.1, 208 aa)
Not found in this genome: Dcd (COG0717), Dut (COG0756), Dut2 (COG4508), ThyA (COG0207)
